L-phenylalanine degradation in Ornithinimicrobium humiphilum

Class: Amino-acid degradation. Proteins placed by automatic annotation (unreviewed entries).

Other members. Genes: FB476_2206 (A0A543KQD8)
